Pathway: N-Glycan biosynthesis - Athene noctua (little owl)
KEGG pathway anoc00510
Organism: Athene noctua (little owl) (Eukaryotes > Animals > Birds > Strigiformes)
Derived from the reference map by orthology, which does not show that the pathway is active here.
Only part of this genome's gene assignments is listed here.
Class: Metabolism > Glycan biosynthesis and metabolism

N-glycan biosynthesis, complex type (module M00075, complete in this genome):
1) (GlcNAc)3 (Man)5 (Asn)1 => (GlcNAc)3 (Man)3 (Asn)1. G00013 + 2 H2O <=> G00014 + 2 alpha-D-Mannose (R05984, EC 3.2.1.114). Catalysed by alpha-mannosidase II: MAN2A2 (141965481), MAN2A1 (141973376).
2) (GlcNAc)3 (Man)3 (Asn)1 => (GlcNAc)4 (Man)3 (Asn)1. UDP-N-acetyl-D-glucosamine + G00014 <=> UDP + G00015 (R05985, EC 2.4.1.143). Catalysed by alpha-1,6-mannosyl-glycoprotein beta-1,2-N-acetylglucosaminyltransferase: MGAT2 (141961975).
3) (GlcNAc)4 (Man)3 (Asn)1 => (GlcNAc)5 (Man)3 (Asn)1. UDP-N-acetyl-D-glucosamine + G00015 <=> UDP + G00019 (R05986, EC 2.4.1.144). Catalysed by beta-1,4-mannosyl-glycoprotein beta-1,4-N-acetylglucosaminyltransferase: MGAT3 (141959101).
4) From the product of step 2: (GlcNAc)4 (Man)3 (Asn)1 => (GlcNAc)5 (Man)3 (Asn)1. UDP-N-acetyl-D-glucosamine + G00015 <=> UDP + G00020 (R05987, EC 2.4.1.145). Catalysed by alpha-1,3-mannosylglycoprotein beta-1,4-N-acetylglucosaminyltransferase A/B: MGAT4D (141959659), MGAT4A (141961573), MGAT4B (141964952).
5) (GlcNAc)5 (Man)3 (Asn)1 => (GlcNAc)6 (Man)3 (Asn)1. UDP-N-acetyl-D-glucosamine + G00020 <=> UDP + G00021 (R05991, EC 2.4.1.155). Catalysed by mannosyl alpha-1,6-glycoprotein beta-1,6-N-acetyl-glucosaminyltransferase, isozyme B: MGAT5B (141967716).
6) (GlcNAc)6 (Man)3 (Asn)1 => (GlcNAc)7 (Man)3 (Asn)1. UDP-N-acetyl-D-glucosamine + G00021 <=> UDP + G00022 (R05992, EC 2.4.1.201). Catalysed by alpha-1,3-mannosylglycoprotein beta-1,4-N-acetylglucosaminyltransferase C: MGAT4C (141958634), 141969443.
7) From the product of step 2: (GlcNAc)4 (Man)3 (Asn)1 => Core fucose. GDP-L-fucose + G00015 <=> GDP + Core fucose (R05988, EC 2.4.1.68). Catalysed by glycoprotein 6-alpha-L-fucosyltransferase: FUT8 (141961993).
8) Core fucose => (Gal)2 (GlcNAc)4 (LFuc)1 (Man)3 (Asn)1. 2 UDP-D-galactose + Core fucose <=> 2 UDP + G00017 (R05989, EC 2.4.1.38). Catalysed by beta-1,4-galactosyltransferase 1: B4GALT1 (141973607); beta-1,4-galactosyltransferase 2: B4GALT2 (141960617); beta-1,4-galactosyltransferase 3: 141970930, B4GALT3 (141971574).
9) (Gal)2 (GlcNAc)4 (LFuc)1 (Man)3 (Asn)1 => DS 3. Reaction R05990.

N-glycan precursor biosynthesis (module M00055, partly present):
1) Dolichyl phosphate => N-Acetyl-D-glucosaminyldiphosphodolichol. Reaction R05969.
2) N-Acetyl-D-glucosaminyldiphosphodolichol => N,N'-Chitobiosyldiphosphodolichol. UDP-N-acetyl-D-glucosamine + N-Acetyl-D-glucosaminyldiphosphodolichol <=> UDP + N,N'-Chitobiosyldiphosphodolichol (R05970, EC 2.4.1.141). Catalysed by beta-1,4-N-acetylglucosaminyltransferase: ALG14 (141961351).
3) N,N'-Chitobiosyldiphosphodolichol => (GlcNAc)2 (Man)1 (PP-Dol)1. GDP-D-mannose + N,N'-Chitobiosyldiphosphodolichol <=> GDP + G00003 (R05972, EC 2.4.1.142). Catalysed by beta-1,4-mannosyltransferase: ALG1 (141966299).
4) (GlcNAc)2 (Man)1 (PP-Dol)1 => (GlcNAc)2 (Man)2 (PP-Dol)1. GDP-D-mannose + G00003 <=> GDP + G00004 (R05973, EC 2.4.1.132). Catalysed by alpha-1,3/alpha-1,6-mannosyltransferase: ALG2 (141956920).
5) (GlcNAc)2 (Man)2 (PP-Dol)1 => (GlcNAc)2 (Man)3 (PP-Dol)1. GDP-D-mannose + G00004 <=> GDP + G00005 (R06238, EC 2.4.1.257). Catalysed by alpha-1,3/alpha-1,6-mannosyltransferase: ALG2.
6) (GlcNAc)2 (Man)3 (PP-Dol)1 => (GlcNAc)2 (Man)4 (PP-Dol)1. G00005 + GDP-D-mannose <=> G10526 + GDP (R06127, EC 2.4.1.131). Catalysed by alpha-1,2-mannosyltransferase: ALG11 (141963890).
7) (GlcNAc)2 (Man)4 (PP-Dol)1 => (GlcNAc)2 (Man)5 (PP-Dol)1. G10526 + GDP-D-mannose <=> G00006 + GDP (R06128, EC 2.4.1.131). Catalysed by alpha-1,2-mannosyltransferase: ALG11.
8) (GlcNAc)2 (Man)5 (PP-Dol)1 => (GlcNAc)2 (Man)6 (PP-Dol)1. Dolichyl phosphate D-mannose + G00006 <=> Dolichyl phosphate + G10595 (R06258, EC 2.4.1.258). Catalysed by alpha-1,3-mannosyltransferase: ALG3 (141963103).
9) (GlcNAc)2 (Man)6 (PP-Dol)1 => (GlcNAc)2 (Man)7 (PP-Dol)1. Dolichyl phosphate D-mannose + G10595 <=> Dolichyl phosphate + G10596 (R06259, EC 2.4.1.259). Catalysed by alpha-1,2-mannosyltransferase: ALG9 (141970738).
10) (GlcNAc)2 (Man)7 (PP-Dol)1 => (GlcNAc)2 (Man)8 (PP-Dol)1. Dolichyl phosphate D-mannose + G10596 <=> Dolichyl phosphate + G10597 (R06260, EC 2.4.1.260). Catalysed by alpha-1,6-mannosyltransferase: ALG12 (141959347).
11) (GlcNAc)2 (Man)8 (PP-Dol)1 => (GlcNAc)2 (Man)9 (PP-Dol)1. Dolichyl phosphate D-mannose + G10597 <=> Dolichyl phosphate + G00007 (R06261, EC 2.4.1.261). Catalysed by alpha-1,2-mannosyltransferase: ALG9.
12) From the substrate of step 1: Dolichyl phosphate => Dolichyl beta-D-glucosyl phosphate. Reaction R01005.
13) Dolichyl beta-D-glucosyl phosphate + (GlcNAc)2 (Man)9 (PP-Dol)1 => (Glc)1 (GlcNAc)2 (Man)9 (PP-Dol)1. Dolichyl D-glucosyl phosphate + G00007 <=> Dolichyl phosphate + G10598 (R06262, EC 2.4.1.267). Catalysed by alpha-1,3-glucosyltransferase: ALG6 (141961264).
14) (Glc)1 (GlcNAc)2 (Man)9 (PP-Dol)1 => (Glc)2 (GlcNAc)2 (Man)9 (PP-Dol)1. Dolichyl D-glucosyl phosphate + G10598 <=> Dolichyl phosphate + G10599 (R06263, EC 2.4.1.265). Catalysed by alpha-1,3-glucosyltransferase: ALG8 (141973850).
15) (Glc)2 (GlcNAc)2 (Man)9 (PP-Dol)1 => (Glc)3 (GlcNAc)2 (Man)9 (PP-Dol)1. Dolichyl D-glucosyl phosphate + G10599 <=> Dolichyl phosphate + G00008 (R06264, EC 2.4.1.256). Catalysed by alpha-1,2-glucosyltransferase: ALG10 (141959356).

Further reactions:
  (GlcNAc)2 (Man)9 (Asn)1 => (GlcNAc)2 (Man)8 (Asn)1. H2O + G00011 <=> D-Mannose + G10694 (R06722, EC 3.2.1.209). Catalysed by endoplasmic reticulum Man9GlcNAc2 1,2-alpha-mannosidase: MAN1B1 (141968850).
  (GlcNAc)2 (Man)8 (Asn)1 => (GlcNAc)2 (Man)5 (Asn)1. G10694 + 3 H2O <=> G00012 + 3 D-Mannose (R12479, EC 3.2.1.113). Catalysed by mannosyl-oligosaccharide alpha-1,2-mannosidase: MAN1A1 (141956137), MAN1A2 (141956325), MAN1C1 (141969790).
  (Glc)3 (GlcNAc)2 (Man)9 (PP-Dol)1 + Protein asparagine => Dolichyl diphosphate + (Glc)3 (GlcNAc)2 (Man)9 (Asn)1. Protein asparagine + G00008 <=> Dolichyl diphosphate + G00009 (R05976, EC 2.4.99.18). Catalysed by dolichyl-diphosphooligosaccharide---protein glycosyltransferase subunit 4: OST4 (141955427); dolichyl-diphosphooligosaccharide---protein glycosyltransferase: STT3B (141958074), STT3A (141970618); dolichyl-diphosphooligosaccharide---protein glycosyltransferase subunit 1 (ribophorin I): RPN1 (141964179); dolichyl-diphosphooligosaccharide---protein glycosyltransferase subunit 2 (ribophorin II): RPN2 (141967031); dolichyl-diphosphooligosaccharide---protein glycosyltransferase subunit DAD1/OST2: DAD1 (141970312); dolichyl-diphosphooligosaccharide---protein glycosyltransferase subunit DDOST/WBP1: DDOST (141969229); dolichyl-diphosphooligosaccharide---protein glycosyltransferase subunit MAGT1/TUSC3: TUSC3 (141959820), MAGT1 (141964694); oligosaccharyltransferase complex subunit OSTC: OSTC (141959730); transmembrane protein 258: TMEM258 (141966073); dolichyl-diphosphooligosaccharide--protein glycosyltransferase subunit KCP2: KRTCAP2 (141971632).
  Dolichol => Dolichyl phosphate. CTP + Dolichol <=> CDP + Dolichyl phosphate (R01018, EC 2.7.1.108). Catalysed by dolichol kinase: DOLK (141968801).
  Dolichyl diphosphate => Dolichyl phosphate. Dolichyl diphosphate + H2O <=> Dolichyl phosphate + Orthophosphate (R01004, EC 3.6.1.43). Catalysed by dolichyldiphosphatase: DOLPP1 (141968544).
  Polyprenol => Dolichol. Dolichol + NADP+ <=> Polyprenol + NADPH + H+ (R12299, EC 1.3.1.94). Catalysed by 3-oxo-5-alpha-steroid 4-dehydrogenase 3 / polyprenol reductase: SRD5A3 (141960101).
  ditrans,polycis-Polyprenal => Dolichal. Dolichal + NADP+ <=> ditrans,polycis-Polyprenal + NADPH + H+ (R13444, EC 1.3.1.94). Catalysed by 3-oxo-5-alpha-steroid 4-dehydrogenase 3 / polyprenol reductase: SRD5A3.

Interactions and regulation (reference wiring, genes placed by orthology):
  MAN1B1 is linked to MAN1A1/MAN1A2/MAN1C1 (relation type not given).

Other genes on the map:
  ST6GAL2 (141961967): beta-galactoside alpha-2,6-sialyltransferase (sialyltransferase 2) [K00779; EC 2.4.3.1]

Modules complete in this genome:
  N-glycosylation by oligosaccharyltransferase (M00072)
  N-glycan biosynthesis, complex type (M00075)
